Gut microbiome atlas model msp_0880: Butanoate metabolism
Organism: unclassified Muribaculaceae (metagenomic species pangenome msp_0880)
6 reactions.
The model file names no subsystems; reactions are grouped by the subsystem or pathway that their identifiers have in BiGG, VMH, KEGG or MetaCyc, so a group may be only a fragment of its pathway.

1. Butanoyl-CoA:orthophosphate butanoyltransferase (rxn00871), EC 2.3.1.19
   Phosphate + H+ + Butyryl-CoA ⇌ CoA + Butanoylphosphate  (cytosol)

2. ATP:butyrate 1-phosphotransferase (rxn01236), EC 2.7.2.7
   ADP + Butanoylphosphate → ATP + H+ + Butyrate  (cytosol)

3. 4-Hydroxybutanoate:NAD+ oxidoreductase (rxn01201), EC 1.1.1.61
   NADH + H+ + 4-Oxobutanoate → NAD + 4-Hydroxybutanoate  (cytosol)

4. acetyl-CoA: 4-hydroxybutanoate CoA transferase (rxn03641), EC 2.8.3.-
   Acetyl-CoA + 4-Hydroxybutanoate ⇌ Acetate + 4-Hydroxybutyryl-CoA  (cytosol)

5. 4-hydroxybutyryl-CoA dehydratase (rxn03642), EC 4.2.1.120
   4-Hydroxybutyryl-CoA ⇌ H2O + 3-Butenoyl-CoA  (cytosol)

6. Vinylacetyl-CoA delta3-delta2-isomerase (rxn02171), EC 5.3.3.3
   3-Butenoyl-CoA ⇌ Crotonyl-CoA  (cytosol)